Organism: Mus musculus (translated from human by orthology)

Regulation collected from pathway and interaction resources:
1. Krtap4-2 acts on [this gene product] [Cellinker, Fantom5, HPRD, HuRI, IntAct, Ramilowski2015, SPIKE, iTALK; PMID 16189514, 25416956, 32296183, 16713569]
2. Krtap4-24 acts on [this gene product] [Cellinker, Fantom5, HPRD, HuRI, IntAct, Ramilowski2015, SPIKE, iTALK; PMID 16189514, 25416956, 32296183, 16713569]
3. Krtap4-25 acts on [this gene product] [Cellinker, Fantom5, HPRD, HuRI, IntAct, Ramilowski2015, SPIKE, iTALK; PMID 16189514, 25416956, 32296183, 16713569]
4. Krtap4-7 acts on [this gene product] [Cellinker, Fantom5, HPRD, HuRI, IntAct, Ramilowski2015, SPIKE, iTALK; PMID 16189514, 25416956, 32296183, 16713569]
5. Efemp2 (EGF-containing fibulin-like extracellular matrix protein 2) acts on [this gene product] [Cellinker, EMBRACE, Fantom5, HPRD, Ramilowski2015, SPIKE, iTALK; PMID 16189514, 16713569]
6. Crisp2 (Cysteine-rich secretory protein 2) acts on [this gene product] [CellTalkDB; PMID 30759213]
7. Sox5 induces transcription of [this gene product] [ExTRI, NTNU.Curated; PMID 25101494]
8. Sox9 (Transcription factor SOX-9) induces transcription of [this gene product] [ExTRI, NTNU.Curated; PMID 25101494]
9. Binding partners, no direction known: Adamtsl4 [HPRD, HuRI, SPIKE; PMID 16189514]; Agr2 [HuRI, IntAct; PMID 25416956, 32296183]; Apoa2 [HuRI, InnateDB, IntAct; PMID 25416956, 29892012, 32296183]; Cacna1i [IntAct, Lit-BM-17; PMID 16740636]; Chic2 [HPRD, HuRI, IntAct, SPIKE; PMID 16189514, 32296183]; Emd [HINT, HuRI, IntAct; PMID 25910212, 25416956, 32296183]; Khdrbs2 [HuRI, IntAct; PMID 25416956, 32296183]; Krtap10-10 [HuRI, IntAct; PMID 25416956, 32296183]; Krtap10-20 [HuRI, IntAct; PMID 25416956, 32296183]; Krtap10-21 [HuRI, IntAct; PMID 25416956, 32296183]; Krtap10-22 [HuRI, IntAct; PMID 25416956, 32296183]; Krtap10-23 [HuRI, IntAct; PMID 25416956, 32296183]; Krtap10-24 [HuRI, IntAct; PMID 25416956, 32296183]; Krtap10-25 [HuRI, IntAct; PMID 25416956, 32296183]; Krtap10-26 [HuRI, IntAct; PMID 25416956, 32296183]; Krtap10-27 [HuRI, IntAct; PMID 25416956, 32296183]; Krtap10-28 [HuRI, IntAct; PMID 25416956, 32296183]; Krtap10-29 [HuRI, IntAct; PMID 25416956, 32296183]; Krtap10-30 [HuRI, IntAct; PMID 25416956, 32296183]; Krtap10-31 [HuRI, IntAct; PMID 25416956, 32296183]; Krtap10-32 [HuRI, IntAct; PMID 25416956, 32296183]; Krtap10-33 [HuRI, IntAct; PMID 25416956, 32296183]; Krtap10-34 [HuRI, IntAct; PMID 25416956, 32296183]; Krtap10-4 [HuRI, IntAct; PMID 25416956, 32296183]; Krtap5-20 [HuRI, IntAct; PMID 25416956, 32296183]; Krtap5-21 [HuRI, IntAct; PMID 25416956, 32296183]; Krtap5-24 [HuRI, IntAct; PMID 25416956, 32296183]; Krtap5-25 [HuRI, IntAct; PMID 25416956, 32296183]; Krtap5-4 [HuRI, IntAct; PMID 25416956, 32296183]; Krtap5-5 [HuRI, IntAct; PMID 25416956, 32296183]
10. Binding partners, no direction known: Krtap9-1 [HuRI, IntAct; PMID 25416956, 32296183]; Krtap9-20 [HuRI, IntAct; PMID 25416956, 32296183]; Krtap9-21 [HuRI, IntAct; PMID 25416956, 32296183]; Krtap9-22 [HuRI, IntAct; PMID 25416956, 32296183]; Mdfi [HPRD, HuRI, IntAct, SPIKE; PMID 16189514, 32296183, 16713569]; Plscr3 [HuRI, IntAct; PMID 25416956, 32296183]; Rfx6 [HuRI, IntAct; PMID 25416956, 32296183]; Trip6 [HPRD, HuRI, IntAct, SPIKE; PMID 16189514, 25416956, 32296183, 16713569]

Target: Catsper1
Identifier: Q91ZR5
Protein name: Cation channel sperm-associated protein 1